# Cell cycle organisation > mitosis and meiosis > meiotic recombination > meiotic crossover > class I interference-sensitive crossover pathway > accessory protein (SPO22/ZIP4)

Organism: Brachypodium distachyon
Source: MapMan bin assignment (PLAZA 5.0)

Genes assigned to this bin (1):
- LOC100828683 (TPR repeat-containing protein ZIP4)

Identifier: 13.3.5.5.1.5
Parent bin: Cell cycle organisation > mitosis and meiosis > meiotic recombination > meiotic crossover > class I interference-sensitive crossover pathway
